# External stimuli response > drought > stomatal closure signalling > CAU1 histone methylase

Organism: Arabidopsis thaliana
Source: MapMan bin assignment (Mercator4 X4, Ensembl Plants 39)

Genes assigned to this bin (1):
- SKB1 (SHK1 binding protein 1)

Identifier: 26.4.1.1
Parent bin: External stimuli response > drought > stomatal closure signalling
